Organism: Falsigemmobacter intermedius. Proteins placed by automatic annotation (unreviewed entries).

Sub-pathway: L-leucine from 3-methyl-2-oxobutanoate
Step 1 of 4: 2-isopropylmalate synthase (EC 2.3.3.13). Genes: leuA (EP867_03845, A0A444MEZ1)
  3-methyl-2-oxobutanoate + acetyl-CoA + H2O = (2S)-2-isopropylmalate + CoA + H(+) [RHEA:21524]
Step 2 of 4: 3-isopropylmalate dehydratase (EC 4.2.1.33). Genes: leuD (EP867_03030, A0A444MFN6), leuC (EP867_03020, A0A444MFN8)
  (2R,3S)-3-isopropylmalate = (2S)-2-isopropylmalate [RHEA:32287]
Step 3 of 4: 3-isopropylmalate dehydrogenase (EC 1.1.1.85). Genes: leuB (EP867_03040, A0A3S4XYV1)
  (2R,3S)-3-isopropylmalate + NAD(+) = 4-methyl-2-oxopentanoate + CO2 + NADH [RHEA:32271]
Step 4 of 4: branched-chain-amino-acid transaminase (EC 2.6.1.42). Genes: ilvE (EP867_04640, A0A3S3UBM4)
  L-valine + 2-oxoglutarate = 3-methyl-2-oxobutanoate + L-glutamate [RHEA:24813]
  L-leucine + 2-oxoglutarate = 4-methyl-2-oxopentanoate + L-glutamate [RHEA:18321]
  L-isoleucine + 2-oxoglutarate = (S)-3-methyl-2-oxopentanoate + L-glutamate [RHEA:24801]

Pathway: L-leucine biosynthesis (amino-acid biosynthesis) in Falsigemmobacter intermedius.
